Protein modification > phosphorylation > protein tyrosine phosphatase (PTP) superfamily > classical PTP phosphatase
Durio zibethinus, MapMan bin assignment (PLAZA 5.0)

Identifier: 18.4.24.1
Parent bin: Protein modification > phosphorylation > protein tyrosine phosphatase (PTP) superfamily

Genes assigned to this bin (1):
- Duzib116G0407
